IMP biosynthesis via salvage pathway in Saccharothrix texasensis

Class: Purine metabolism. Proteins placed by automatic annotation (unreviewed entries).

Sub-pathway: IMP from hypoxanthine
Step 1 of 1: hypoxanthine phosphoribosyltransferase (EC 2.4.2.8). Genes: EDD40_4302 (A0A3N1H918)
  GMP + diphosphate = guanine + 5-phospho-alpha-D-ribose 1-diphosphate [RHEA:25424]
  IMP + diphosphate = hypoxanthine + 5-phospho-alpha-D-ribose 1-diphosphate [RHEA:17973]
